Organism: Shewanella maritima. Proteins placed by automatic annotation (unreviewed entries).

Sub-pathway: L-homoserine from L-aspartate
Step 1 of 3: aspartate kinase (EC 2.7.2.4); homoserine dehydrogenase (EC 1.1.1.3). Genes: thrA (EXU30_15570, A0A411PKC8)
  L-aspartate + ATP = 4-phospho-L-aspartate + ADP [RHEA:23776]
  L-homoserine + NAD(+) = L-aspartate 4-semialdehyde + NADH + H(+) [RHEA:15757]
  L-homoserine + NADP(+) = L-aspartate 4-semialdehyde + NADPH + H(+) [RHEA:15761]
Step 2 of 3: aspartate-semialdehyde dehydrogenase (EC 1.2.1.11). Genes: asd (EXU30_02635, A0A411PE74)
  L-aspartate 4-semialdehyde + phosphate + NADP(+) = 4-phospho-L-aspartate + NADPH + H(+) [RHEA:24284]

Sub-pathway: L-methionine from L-homocysteine (MetE route)
Step 1 of 1: 5-methyltetrahydropteroyltriglutamate--homocysteine S-methyltransferase (EC 2.1.1.14). Genes: metE (EXU30_04625, A0A411PEQ3)
  5-methyltetrahydropteroyltri-L-glutamate + L-homocysteine = tetrahydropteroyltri-L-glutamate + L-methionine [RHEA:21196]

Sub-pathway: L-methionine from L-homocysteine (MetH route)
Step 1 of 1: methionine synthase (EC 2.1.1.13). Genes: metH (EXU30_15145, A0A411PK42)
  (6S)-5-methyl-5,6,7,8-tetrahydrofolate + L-homocysteine = (6S)-5,6,7,8-tetrahydrofolate + L-methionine [RHEA:11172]

Sub-pathway: O-succinyl-L-homoserine from L-homoserine
Step 1 of 1: homoserine O-succinyltransferase (EC 2.3.1.46). Genes: metAS (EXU30_17490, A0A411PL68)
  L-homoserine + succinyl-CoA = O-succinyl-L-homoserine + CoA [RHEA:22008]

Pathway: L-methionine biosynthesis via de novo pathway (amino-acid biosynthesis) in Shewanella maritima.
